Pathway: Aminoacyl-tRNA biosynthesis - Curtobacterium pomorum
KEGG pathway cpom00970
Organism: Curtobacterium pomorum (Prokaryotes > Bacteria > Actinomycetota > Curtobacterium)
The steps and any description are KEGG's general ones. This genome's genes are matched to them by orthology.
Only part of this genome's gene assignments is listed here.
Class: Genetic Information Processing > Translation

Reactions
* L-Tyrosine => L-Tyrosyl-tRNA(Tyr). ATP + L-Tyrosine + tRNA(Tyr) <=> AMP + Diphosphate + L-Tyrosyl-tRNA(Tyr) (R02918, EC 6.1.1.1). Catalysed by tyrosyl-tRNA synthetase: tyrS (ACGH48_16075).
* L-Arginine => L-Arginyl-tRNA(Arg). ATP + L-Arginine + tRNA(Arg) <=> AMP + Diphosphate + L-Arginyl-tRNA(Arg) (R03646, EC 6.1.1.19). Catalysed by arginyl-tRNA synthetase: argS (ACGH48_11185).
* L-Asparaginyl-tRNA(Asn) => L-Aspartyl-tRNA(Asn). L-Asparaginyl-tRNA(Asn) + L-Glutamate + Orthophosphate + ADP <=> L-Aspartyl-tRNA(Asn) + L-Glutamine + ATP + H2O (R04212, EC 6.3.5.6). Catalysed by aspartyl-tRNA(Asn)/glutamyl-tRNA(Gln) amidotransferase subunit B: gatB (ACGH48_05415); aspartyl-tRNA(Asn)/glutamyl-tRNA(Gln) amidotransferase subunit C: gatC (ACGH48_05405).
* Glutaminyl-tRNA => L-Glutamyl-tRNA(Gln). Glutaminyl-tRNA + L-Glutamate + Orthophosphate + ADP <=> L-Glutamyl-tRNA(Gln) + L-Glutamine + ATP + H2O (R03905, EC 6.3.5.7). Catalysed by aspartyl-tRNA(Asn)/glutamyl-tRNA(Gln) amidotransferase subunit B: gatB; aspartyl-tRNA(Asn)/glutamyl-tRNA(Gln) amidotransferase subunit C: gatC.
* L-Lysine => L-Lysyl-tRNA. ATP + L-Lysine + tRNA(Lys) <=> AMP + Diphosphate + L-Lysyl-tRNA (R03658, EC 6.1.1.6). Catalysed by lysyl-tRNA synthetase, class II: lysS (ACGH48_00850).
* L-Phenylalanine => L-Phenylalanyl-tRNA(Phe). ATP + L-Phenylalanine + tRNA(Phe) <=> AMP + Diphosphate + L-Phenylalanyl-tRNA(Phe) (R03660, EC 6.1.1.20). Catalysed by phenylalanyl-tRNA synthetase beta chain: pheT (ACGH48_16120).
* L-Serine => L-Seryl-tRNA(Ser). ATP + L-Serine + tRNA(Ser) <=> AMP + Diphosphate + L-Seryl-tRNA(Ser) (R03662, EC 6.1.1.11). Catalysed by seryl-tRNA synthetase: serS (ACGH48_15145).
* L-Tryptophan => L-Tryptophanyl-tRNA(Trp). ATP + L-Tryptophan + tRNA(Trp) <=> AMP + Diphosphate + L-Tryptophanyl-tRNA(Trp) (R03664, EC 6.1.1.2). Catalysed by tryptophanyl-tRNA synthetase: trpS (ACGH48_12860).
* L-Glutamate => L-Glutamyl-tRNA(Glu). tRNA(Glu) + L-Glutamate + ATP <=> L-Glutamyl-tRNA(Glu) + Diphosphate + AMP (R05578, EC 6.1.1.17). Catalysed by glutamyl-tRNA synthetase: gltX (ACGH48_12155).
* L-Serine => L-Seryl-tRNA(Sec). ATP + L-Serine + tRNA(Sec) <=> AMP + Diphosphate + L-Seryl-tRNA(Sec) (R08218, EC 6.1.1.11). Catalysed by seryl-tRNA synthetase: serS.
